A KEGG organism pathway
Organism: Photorhabdus laumondii subsp. laumondii TTO1 (Prokaryotes > Bacteria > Enterobacteria > Photorhabdus)
The steps and any description are KEGG's general ones. This genome's genes are matched to them by orthology.

## Reaction sequence 1
Step 1: L-Glutamine => Carbamoyl phosphate. 2 ATP + L-Glutamine + HCO3- + H2O <=> 2 ADP + Orthophosphate + L-Glutamate + Carbamoyl phosphate (R00575, EC 6.3.5.5). Catalysed by carbamoyl-phosphate synthase large subunit: carB (plu0604); carbamoyl-phosphate synthase small subunit: carA (plu0603).
Step 2: Carbamoyl phosphate => N-Carbamoyl-L-aspartate. Carbamoyl phosphate + L-Aspartate <=> Orthophosphate + N-Carbamoyl-L-aspartate (R01397, EC 2.1.3.2). Catalysed by aspartate carbamoyltransferase catalytic subunit: pyrB (plu4492); aspartate carbamoyltransferase regulatory subunit: pyrI (plu4497).
Step 3: N-Carbamoyl-L-aspartate <=> (S)-Dihydroorotate. (S)-Dihydroorotate + H2O <=> N-Carbamoyl-L-aspartate (R01993, EC 3.5.2.3). Catalysed by dihydroorotase: pyrC (plu1819).
Step 4: (S)-Dihydroorotate <=> Orotate. (S)-Dihydroorotate + Fumarate <=> Orotate + Succinate (R01867, EC 1.3.98.1). Catalysed by dihydroorotate dehydrogenase (fumarate): unnamed protein product (plu3917). Alternatively: (S)-Dihydroorotate + Quinone <=> Orotate + Hydroquinone (R01868, EC 1.3.5.2). Catalysed by dihydroorotate dehydrogenase: pyrD (plu1758).
Step 5: Orotate + 5-Phospho-alpha-D-ribose 1-diphosphate <=> Orotidine 5'-phosphate. Orotidine 5'-phosphate + Diphosphate <=> Orotate + 5-Phospho-alpha-D-ribose 1-diphosphate (R01870, EC 2.4.2.10). Catalysed by orotate phosphoribosyltransferase: pyrE (plu4869).
Step 6: Orotidine 5'-phosphate => UMP. Orotidine 5'-phosphate <=> UMP + CO2 (R00965, EC 4.1.1.23). Catalysed by orotidine-5'-phosphate decarboxylase: pyrF (plu2427).

## Reaction sequence 2
Step 1: UDP => dUDP. dUDP + Thioredoxin disulfide + H2O <=> Thioredoxin + UDP (R02018, EC 1.17.4.1). Catalysed by ribonucleoside-diphosphate reductase alpha chain: nrdA (plu3052), nrdE (plu1285); ribonucleoside-diphosphate reductase beta chain: nrdB (plu3053), nrdF (plu1284).
Step 2: dUDP <=> dUTP. ATP + dUDP <=> ADP + dUTP (R02331, EC 2.7.4.6). Catalysed by nucleoside-diphosphate kinase: ndk (plu1372), unnamed protein product (plu2403).
Step 3: dUTP => dUMP. dUTP + H2O <=> dUMP + Diphosphate (R02100, EC 3.6.1.23). Catalysed by dUTP diphosphatase: dut (plu4867).
Step 4: dUMP => dTMP. dUMP + 5,10-Methylenetetrahydrofolate <=> Dihydrofolate + dTMP (R02101, EC 2.1.1.45). Catalysed by thymidylate synthase: thyA (plu0623).
Step 5: dTMP => dTDP. ATP + dTMP <=> ADP + dTDP (R02094, EC 2.7.4.9). Catalysed by dTMP kinase: tmk (plu2828), unnamed protein product (plu0936).
Step 6: dTDP <=> dTTP. ATP + dTDP <=> ADP + dTTP (R02093, EC 2.7.4.6). Catalysed by nucleoside-diphosphate kinase: ndk, unnamed protein product.

## Reaction sequence 3
Step 1: UMP <=> UDP. ATP + UMP <=> ADP + UDP (R00158, EC 2.7.4.22). Catalysed by uridylate kinase: pyrH (plu0674).
Step 2: UDP <=> UTP. ATP + UDP <=> ADP + UTP (R00156, EC 2.7.4.6). Catalysed by nucleoside-diphosphate kinase: ndk, unnamed protein product.
Step 3: UTP => CTP. ATP + UTP + Ammonia <=> ADP + Orthophosphate + CTP (R00571, EC 6.3.4.2). Catalysed by CTP synthase: pyrG (plu0912). Alternatively: ATP + UTP + L-Glutamine + H2O <=> ADP + Orthophosphate + CTP + L-Glutamate (R00573, EC 6.3.4.2). Catalysed by CTP synthase: pyrG.
Step 4: CTP <=> CDP. ATP + CDP <=> ADP + CTP (R00570, EC 2.7.4.6). Catalysed by nucleoside-diphosphate kinase: ndk, unnamed protein product.

## Reaction sequence 4
Step 1: ADP => dADP. dADP + Thioredoxin disulfide + H2O <=> Thioredoxin + ADP (R02017, EC 1.17.4.1). Catalysed by ribonucleoside-diphosphate reductase alpha chain: nrdA, nrdE; ribonucleoside-diphosphate reductase beta chain: nrdB, nrdF.
Step 2: dADP => dATP. ATP + dADP <=> ADP + dATP (R01137, EC 2.7.4.6). Catalysed by nucleoside-diphosphate kinase: ndk, unnamed protein product.
Step 3: New starting compound: GDP => dGDP. dGDP + Thioredoxin disulfide + H2O <=> GDP + Thioredoxin (R02019, EC 1.17.4.1). Catalysed by ribonucleoside-diphosphate reductase alpha chain: nrdA, nrdE; ribonucleoside-diphosphate reductase beta chain: nrdB, nrdF.
Step 4: dGDP => dGTP. ATP + dGDP <=> ADP + dGTP (R01857, EC 2.7.4.6). Catalysed by nucleoside-diphosphate kinase: ndk, unnamed protein product.
Step 5: New starting compound: CDP => dCDP. dCDP + Thioredoxin disulfide + H2O <=> Thioredoxin + CDP (R02024, EC 1.17.4.1). Catalysed by ribonucleoside-diphosphate reductase alpha chain: nrdA, nrdE; ribonucleoside-diphosphate reductase beta chain: nrdB, nrdF.
Step 6: dCDP <=> dCTP. ATP + dCDP <=> ADP + dCTP (R02326, EC 2.7.4.6). Catalysed by nucleoside-diphosphate kinase: ndk, unnamed protein product.
Step 7: New starting compound: UDP => dUDP. Reaction R02018 (nrdA, nrdE, nrdB, nrdF), as in step 1 of reaction sequence 2.
Step 8: dUDP <=> dUTP. Reaction R02331 (ndk, unnamed protein product), as in step 2 of reaction sequence 2.

## Further reactions
  Uracil => (Z)-3-Ureidoacrylate peracid. Uracil + Reduced FMN + Oxygen <=> (Z)-3-Ureidoacrylate peracid + FMN (R09936, EC 1.14.99.46). Catalysed by pyrimidine oxygenase: unnamed protein product (plu3815).
  3-Oxopropanoate => 3-Hydroxypropanoate. 3-Hydroxypropanoate + NADP+ <=> 3-Oxopropanoate + NADPH + H+ (R09289, EC 1.1.1.-). Catalysed by 3-hydroxy acid dehydrogenase / malonic semialdehyde reductase: unnamed protein product (plu2233).
  Uracil => UMP. UMP + Diphosphate <=> Uracil + 5-Phospho-alpha-D-ribose 1-diphosphate (R00966, EC 2.4.2.9). Catalysed by uracil phosphoribosyltransferase: upp (plu2759), unnamed protein product (plu2180).
  UMP => Uridine. UMP + H2O <=> Uridine + Orthophosphate (R00963, EC 3.1.3.5). Catalysed by 5'/3'-nucleotidase: surE (plu0716); 5'-nucleotidase / UDP-sugar diphosphatase: ushA (plu3828).
  Uridine => UMP. ATP + Uridine <=> ADP + UMP (R00964, EC 2.7.1.48). Catalysed by uridine kinase: udk (plu1556).
  Uracil <=> Pseudouridine 5'-phosphate. Uracil + D-Ribose 5-phosphate <=> Pseudouridine 5'-phosphate + H2O (R01055, EC 4.2.1.70). Catalysed by pseudouridylate synthase: unnamed protein product (plu4351), unnamed protein product (plu2187).
  UMP => Uracil. UMP + H2O <=> Uracil + D-Ribose 5-phosphate (R12955, EC 3.2.2.10). Catalysed by pyrimidine/purine-5'-nucleotide nucleosidase: unnamed protein product (plu0661).
  Uridine => UMP. UTP + Uridine <=> UDP + UMP (R00967). Catalysed by uridine kinase: udk.
  Uridine => UMP. GTP + Uridine <=> GDP + UMP (R00968, EC 2.7.1.48). Catalysed by uridine kinase: udk.
  Uridine => UMP. ITP + Uridine <=> IDP + UMP (R00970). Catalysed by uridine kinase: udk.
  Uridine => Uracil. Uridine + H2O <=> Uracil + D-Ribose (R01080, EC 3.2.2.3). Catalysed by inosine/uridine nucleosidase: iunH (plu4289).
  Uridine <=> Uracil. Uridine + Orthophosphate <=> Uracil + alpha-D-Ribose 1-phosphate (R01876, EC 2.4.2.3). Catalysed by uridine phosphorylase: udp (plu4417).
  Uridine => UMP. dGTP + Uridine <=> dGDP + UMP (R01880). Catalysed by uridine kinase: udk.
  Uridine => UMP. dTTP + Uridine <=> dTDP + UMP (R02097). Catalysed by uridine kinase: udk.
  Uridine => UMP. dCTP + Uridine <=> dCDP + UMP (R02327). Catalysed by uridine kinase: udk.
  Uridine => UMP. dUTP + Uridine <=> dUDP + UMP (R02332). Catalysed by uridine kinase: udk.
  dUMP => dUDP. ATP + dUMP <=> ADP + dUDP (R02098, EC 2.7.4.9). Catalysed by dTMP kinase: tmk, unnamed protein product.
  dUMP => Deoxyuridine. dUMP + H2O <=> Deoxyuridine + Orthophosphate (R02102, EC 3.1.3.5, 3.1.3.89). Catalysed by 5'/3'-nucleotidase: surE; 5'-deoxynucleotidase: unnamed protein product (plu3092); 5'-nucleotidase / UDP-sugar diphosphatase: ushA.
  Deoxyuridine => dUMP. ATP + Deoxyuridine <=> ADP + dUMP (R02099, EC 2.7.1.21). Catalysed by thymidine kinase: tdk (plu2497).
  Deoxyuridine <=> Uracil. Deoxyuridine + Orthophosphate <=> Uracil + 2-Deoxy-D-ribose 1-phosphate (R02484, EC 2.4.2.3). Catalysed by uridine phosphorylase: udp.
  dTMP => Thymidine. dTMP + H2O <=> Thymidine + Orthophosphate (R01569, EC 3.1.3.5, 3.1.3.89). Catalysed by 5'/3'-nucleotidase: surE; 5'-deoxynucleotidase: unnamed protein product; 5'-nucleotidase / UDP-sugar diphosphatase: ushA.
  Thymidine => dTMP. ATP + Thymidine <=> ADP + dTMP (R01567, EC 2.7.1.21). Catalysed by thymidine kinase: tdk.
  dTMP => Thymine. dTMP + H2O <=> Thymine + 2-Deoxy-D-ribose 1-phosphate (R12956, EC 3.2.2.10). Catalysed by pyrimidine/purine-5'-nucleotide nucleosidase: unnamed protein product.
  dTTP => dTMP. dTTP + H2O <=> dTMP + Diphosphate (R11323, EC 3.6.1.9, 3.6.1.-). Catalysed by nucleoside triphosphate diphosphatase: mazG (plu0911); nucleoside triphosphate pyrophosphatase: unnamed protein product (plu4068).
  UTP => UMP. UTP + H2O <=> UMP + Diphosphate (R00662, EC 3.6.1.9, 3.6.1.-). Catalysed by nucleoside triphosphate diphosphatase: mazG; nucleoside triphosphate pyrophosphatase: unnamed protein product.
  UTP => dUTP. UTP + Formate <=> dUTP + CO2 + H2O (R11635, EC 1.1.98.6). Catalysed by ribonucleoside-triphosphate reductase (formate): nrdD (plu4499).
  CTP => CMP. CTP + H2O <=> CMP + Diphosphate (R00515, EC 3.6.1.9, 3.6.1.-). Catalysed by nucleoside triphosphate diphosphatase: mazG; nucleoside triphosphate pyrophosphatase: unnamed protein product.
  CMP => Cytosine. CMP + H2O <=> Cytosine + D-Ribose 5-phosphate (R00510, EC 3.2.2.10). Catalysed by pyrimidine/purine-5'-nucleotide nucleosidase: unnamed protein product.
  Cytidine => CMP. ATP + Cytidine <=> ADP + CMP (R00513, EC 2.7.1.48). Catalysed by uridine kinase: udk.
  CMP => Cytidine. CMP + H2O <=> Cytidine + Orthophosphate (R00511, EC 3.1.3.5). Catalysed by 5'/3'-nucleotidase: surE; 5'-nucleotidase / UDP-sugar diphosphatase: ushA.
  Cytidine => CMP. UTP + Cytidine <=> UDP + CMP (R00516). Catalysed by uridine kinase: udk.
  CMP <=> CDP. ATP + CMP <=> ADP + CDP (R00512, EC 2.7.4.25). Catalysed by CMP/dCMP kinase: mssA (plu1621).
  dCMP => Deoxycytidine. dCMP + H2O <=> Deoxycytidine + Orthophosphate (R01664, EC 3.1.3.5, 3.1.3.89). Catalysed by 5'/3'-nucleotidase: surE; 5'-deoxynucleotidase: unnamed protein product; 5'-nucleotidase / UDP-sugar diphosphatase: ushA.
  dCMP <=> dCDP. ATP + dCMP <=> ADP + dCDP (R01665, EC 2.7.4.25). Catalysed by CMP/dCMP kinase: mssA.
  2'-Deoxy-5-hydroxymethylcytidine-5'-diphosphate => 2'-Deoxy-5-hydroxymethylcytidine-5'-triphosphate. 2'-Deoxy-5-hydroxymethylcytidine-5'-diphosphate + ATP <=> 2'-Deoxy-5-hydroxymethylcytidine-5'-triphosphate + ADP (R00139, EC 2.7.4.6). Catalysed by nucleoside-diphosphate kinase: ndk, unnamed protein product.
  Deoxycytidine => Deoxyuridine. Deoxycytidine + H2O <=> Deoxyuridine + Ammonia (R02485, EC 3.5.4.5). Catalysed by cytidine deaminase: cdd (plu1547).
  dCTP => dUTP. dCTP + H2O <=> dUTP + Ammonia (R02325, EC 3.5.4.13). Catalysed by dCTP deaminase: dcd (plu1557).
  Cytidine => CMP. GTP + Cytidine <=> GDP + CMP (R00517, EC 2.7.1.48). Catalysed by uridine kinase: udk.
  Cytidine => CMP. dATP + Cytidine <=> dADP + CMP (R01548). Catalysed by uridine kinase: udk.
  Cytidine => Uridine. Cytidine + H2O <=> Uridine + Ammonia (R01878, EC 3.5.4.5). Catalysed by cytidine deaminase: cdd.
  Cytidine => CMP. dGTP + Cytidine <=> dGDP + CMP (R02091). Catalysed by uridine kinase: udk.
  Cytidine => CMP. dCTP + Cytidine <=> dCDP + CMP (R02371). Catalysed by uridine kinase: udk.
  Cytidine => CMP. dUTP + Cytidine <=> dUDP + CMP (R02372). Catalysed by uridine kinase: udk.
  CTP => dCTP. CTP + Formate <=> dCTP + CO2 + H2O (R11636, EC 1.1.98.6). Catalysed by ribonucleoside-triphosphate reductase (formate): nrdD.
  Pseudouridine => Pseudouridine 5'-phosphate. ATP + Pseudouridine <=> ADP + Pseudouridine 5'-phosphate (R03315, EC 2.7.1.83). Catalysed by pseudouridine kinase: unnamed protein product (plu4352).
  2',3'-Cyclic UMP => 3'-UMP. 2',3'-Cyclic UMP + H2O <=> 3'-UMP (R03538, EC 3.1.4.16). Catalysed by 2',3'-cyclic-nucleotide 2'-phosphodiesterase / 3'-nucleotidase: cpdB (plu3927).
  3'-UMP => Uridine. 3'-UMP + H2O <=> Uridine + Orthophosphate (R01877, EC 3.1.3.6). Catalysed by 2',3'-cyclic-nucleotide 2'-phosphodiesterase / 3'-nucleotidase: cpdB; 5'/3'-nucleotidase: surE.
  2',3'-Cyclic CMP => 3'-CMP. 2',3'-Cyclic CMP + H2O <=> 3'-CMP (R03929, EC 3.1.4.16). Catalysed by 2',3'-cyclic-nucleotide 2'-phosphodiesterase / 3'-nucleotidase: cpdB.
  3'-CMP => Cytidine. 3'-CMP + H2O <=> Cytidine + Orthophosphate (R02370, EC 3.1.3.6). Catalysed by 2',3'-cyclic-nucleotide 2'-phosphodiesterase / 3'-nucleotidase: cpdB; 5'/3'-nucleotidase: surE.

The pathway described above: Pyrimidine metabolism - Photorhabdus laumondii subsp. laumondii TTO1
KEGG pathway plu00240
Class: Metabolism > Nucleotide metabolism

## Modules complete in this genome
  De novo pyrimidine biosynthesis, glutamine (+ PRPP) => UMP (M00051)
  Pyrimidine ribonucleotide biosynthesis, UMP => UDP/UTP,CDP/CTP (M00052)
  Deoxyribonucleotide biosynthesis, ADP/GDP/CDP/UDP => dATP/dGTP/dCTP/dUTP (M00053)
  Pyrimidine deoxyribonucleotide biosynthesis, UDP => dTTP (M00938)
